# Manes.14G127500 targets

Organism: Manihot esculenta
Source: PlantRegMap
Method: promoter motif matches that lie in conserved elements or pass the FunTFBS conservation filter

Targets with a functional binding site (FunTFBS) (4):
Manes.01G056900, Manes.06G062400, Manes.08G138300, Manes.16G127100

Targets with a motif in a conserved element (19):
Manes.03G056700 Manes.03G162800 Manes.04G026800 Manes.04G089800 Manes.04G138100 Manes.07G104600 Manes.09G139100 Manes.10G022000 Manes.10G073800 Manes.11G028100 Manes.11G068500 Manes.12G100300 Manes.13G015200 Manes.13G126300 Manes.14G086100 Manes.14G132600 Manes.17G019500 Manes.18G052600 Manes.18G115100
